Hexose metabolism in Qipengyuania atrilutea

Class: Carbohydrate metabolism. Proteins placed by automatic annotation (unreviewed entries).

Member: aldose 1-epimerase (EC 5.1.3.3). Genes: HUV48_08630 (A0A850GZJ8)
  alpha-D-glucose = beta-D-glucose [RHEA:10264]
